Organism: Rattus norvegicus (translated from human by orthology)
Evidence: text mining, prediction, high-throughput screens or automatic expansion of pathway diagrams; not curated as such by hand

Text-mined or predicted regulation:
Runx1 regulates transcription of [this gene product] [PAZAR, DoRothEA confidence D; PMID 20019798]
Transcription factors without a cited paper, each regulates transcription of [this gene product]: A0A8I5ZMQ8, E2f4, Esr1, Ets1, Fos, Gata2, Gata3, Hnf4a, Tal1, Tfap2c [PAZAR, DoRothEA confidence D]; A0A8I5ZMT2, A6KC47, Cebpz, Foxm1, Maff, Nfe2l2, Rela, Tcf7l2 [ReMap, DoRothEA confidence D]; Foxa1 [ENCODE-proximal, PAZAR, DoRothEA confidence D]; Mitf [ARACNe-GTEx, PAZAR, DoRothEA confidence D]

Target: Btd
Identifier: A0A140TAI2